Threonine and Lysine Metabolism in Lutibacter flavus DSM 27993
Subsystem of EMBL GEMs Lutibacter flavus DSM 27993, a genome-scale metabolic model of Lutibacter flavus DSM 27993. It holds 12 reactions and 13 genes.
The model file names no subsystems; reactions are grouped by the subsystem or pathway that their identifiers have in BiGG, VMH, KEGG or MetaCyc, so a group may be only a fragment of its pathway.

1. Aspartate kinase, EC 2.7.2.4
   L-Aspartate + ATP ⇌ 4-Phospho-L-aspartate + ADP  (cytosol)
   Genes: WP_089377075.1 or WP_089378589.1

2. Aspartate-semialdehyde dehydrogenase, EC 1.2.1.11
   L-Aspartate 4-semialdehyde + NADP+ + Phosphate ⇌ 4-Phospho-L-aspartate + H+ + NADPH  (cytosol)
   Genes: WP_089377771.1

3. L-allo-threonine dehydrogenase, EC 1.1.1.381
   L-Allo-threonine + NADP+ ⇌ L-2-Amino-3-oxobutanoate + H+ + NADPH  (cytosol)
   Genes: WP_089377811.1

4. Homoserine dehydrogenase (NADPH), EC 1.1.1.3
   L-Homoserine + NADP+ ⇌ L-Aspartate 4-semialdehyde + H+ + NADPH  (cytosol)
   Genes: WP_089377075.1

5. Dihydrodipicolinate synthase
   L-Aspartate 4-semialdehyde + Pyruvate → 2,3-Dihydrodipicolinate + H+ + 2 H2O  (cytosol)
   Genes: WP_089376477.1

6. Dihydrodipicolinate reductase (NADPH), EC 1.3.1.26
   2,3-Dihydrodipicolinate + H+ + NADPH → NADP+ + 2,3,4,5-Tetrahydrodipicolinate  (cytosol)
   Genes: WP_089376399.1

7. Tetrahydrodipicolinate succinylase, EC 2.3.1.117
   H2O + Succinyl-CoA + 2,3,4,5-Tetrahydrodipicolinate → CoA + N-Succinyl-2-L-amino-6-oxoheptanedioate  (cytosol)
   Genes: WP_089377420.1 or WP_089379204.1

8. Succinyldiaminopimelate transaminase, EC 2.6.1.17
   2-Oxoglutarate + N-Succinyl-LL-2,6-diaminoheptanedioate ⇌ L-Glutamate + N-Succinyl-2-L-amino-6-oxoheptanedioate  (cytosol)
   Genes: WP_089379431.1

9. Succinyl-diaminopimelate desuccinylase, EC 3.5.1.18
   H2O + N-Succinyl-LL-2,6-diaminoheptanedioate → LL-2,6-Diaminoheptanedioate + Succinate  (cytosol)
   Genes: WP_089379402.1

10. Diaminopimelate epimerase, EC 5.1.1.7
   LL-2,6-Diaminoheptanedioate ⇌ Meso-2,6-Diaminoheptanedioate  (cytosol)
   Genes: WP_089376455.1

11. Diaminopimelate decarboxylase, EC 4.1.1.20
   Meso-2,6-Diaminoheptanedioate + H+ → CO2 + L-Lysine  (cytosol)
   Genes: WP_089377074.1

12. Threonine synthase, EC 4.2.3.1
   H2O + O-Phospho-L-homoserine → Phosphate + L-Threonine  (cytosol)
   Genes: WP_089377077.1